CoA synthesis in Paenibacillus ihuae GD6
Subsystem of AGORA2 Paenibacillus ihuae GD6, a genome-scale metabolic model of Paenibacillus ihuae GD6, version 2.01. It holds 9 reactions and 10 genes.
Reactions are grouped by the subsystem they have in other AGORA2 strains.

1. acyl-carrier protein synthase, EC 2.7.8.7
   apoprotein + Coenzyme A → acyl carrier protein + proton + adenosine 3,5-bismonophosphate(4-)  (cytoplasm)
   Genes: AQR02_RS24610

2. 3-methyl-2-oxobutanoate hydroxymethyltransferase, EC 2.1.2.11
   3-methyl-2-oxobutanoate + Water + 5,10-Methylenetetrahydrofolate → 2-Dehydropantoate + 5,6,7,8-Tetrahydrofolate  (cytoplasm)
   Genes: AQR02_RS15990

3. 2 dehydropantoate 2 reductase, EC 1.1.1.169
   2-Dehydropantoate + proton + Nicotinamide adenine dinucleotide phosphate - reduced ⇌ Nicotinamide adenine dinucleotide phosphate + (R)-Pantoate  (cytoplasm)
   Genes: AQR02_RS03135 or AQR02_RS18675 or AQR02_RS26460

4. Pantothenate Kinase, EC 2.7.1.33
   ATP + (R)-Pantothenate → D-4-Phosphopantothenate + ADP + proton  (cytoplasm)
   Genes: AQR02_RS30390 or AQR02_RS14985

5. Phosphopantothenate-Cysteine Ligase, EC 6.3.2.-, 6.3.2.5
   D-4-Phosphopantothenate + ATP + L-cysteine → N-((R)-4-Phosphopantothenoyl)-L-cysteine + AMP + proton + Diphosphate  (cytoplasm)
   Genes: AQR02_RS08795

6. Phosphopantothenoylcysteine Decarboxylase, EC 4.1.1.36
   N-((R)-4-Phosphopantothenoyl)-L-cysteine + proton → Carbon dioxide + Pantetheine 4-phosphate  (cytoplasm)
   Genes: AQR02_RS08795 and AQR02_RS08795

7. Phosphopantetheine Adenylyltransferase (Ec 2.7.7.3)
   ATP + proton + Pantetheine 4-phosphate → Dephospho-CoA + Diphosphate  (cytoplasm)
   Genes: AQR02_RS09815

8. Dephospho Coenzyme A Kinase, EC 2.7.1.24
   ATP + Dephospho-CoA → ADP + Coenzyme A + proton  (cytoplasm)
   Genes: AQR02_RS06490

9. (R)-4-Phosphopantothenate:L-Cysteine Ligase Ec:6.3.2.5
   D-4-Phosphopantothenate + CTP + L-cysteine → N-((R)-4-Phosphopantothenoyl)-L-cysteine + CMP + proton + Diphosphate  (cytoplasm)
   Genes: AQR02_RS08795